# Lysine degradation - Mycobacterium intracellulare MOTT-02
KEGG pathway mit00310
Organism: Mycobacterium intracellulare MOTT-02 (Prokaryotes > Bacteria > Actinomycetota > Mycobacterium)
Genes are placed on KEGG's reference pathway by orthology. The organism may not use every step.
Class: Metabolism > Amino acid metabolism

[Reactions]
- 5-Aminopentanoate <=> 5-Oxopentanoate. 5-Aminopentanoate + 2-Oxoglutarate <=> 5-Oxopentanoate + L-Glutamate (R02274, EC 2.6.1.48). Catalysed by 4-aminobutyrate aminotransferase / (S)-3-amino-2-methylpropionate transaminase / 5-aminovalerate transaminase: OCO_33060.
- 5-Oxopentanoate <=> Glutarate. 5-Oxopentanoate + NAD+ + H2O <=> Glutarate + NADH + H+ (R02401, EC 1.2.1.20). Catalysed by succinate-semialdehyde dehydrogenase / glutarate-semialdehyde dehydrogenase: OCO_29010, OCO_48490.
- Glutaryl-CoA => Crotonoyl-CoA. Glutaryl-CoA + Electron-transferring flavoprotein <=> Crotonoyl-CoA + Reduced electron-transferring flavoprotein + CO2 (R02488, EC 1.3.8.6). Catalysed by glutaryl-CoA dehydrogenase: OCO_46770.
- Crotonoyl-CoA => (S)-3-Hydroxybutanoyl-CoA. (S)-3-Hydroxybutanoyl-CoA <=> Crotonoyl-CoA + H2O (R03026, EC 4.2.1.17). Catalysed by enoyl-CoA hydratase: OCO_10970, OCO_17470, OCO_31590, OCO_37300; 3-hydroxyacyl-CoA dehydrogenase / enoyl-CoA hydratase / 3-hydroxybutyryl-CoA epimerase: OCO_08460.
- (S)-3-Hydroxybutanoyl-CoA <=> Acetoacetyl-CoA. (S)-3-Hydroxybutanoyl-CoA + NAD+ <=> Acetoacetyl-CoA + NADH + H+ (R01975, EC 1.1.1.35). Catalysed by 3-hydroxyacyl-CoA dehydrogenase / enoyl-CoA hydratase / 3-hydroxybutyryl-CoA epimerase: OCO_08460.
- Acetoacetyl-CoA => Acetyl-CoA. 2 Acetyl-CoA <=> CoA + Acetoacetyl-CoA (R00238, EC 2.3.1.16, 2.3.1.9). Catalysed by acetyl-CoA C-acetyltransferase: OCO_09450, OCO_05130, OCO_05250, OCO_05460, OCO_08450, OCO_11030, OCO_13370, OCO_09070, OCO_16070, OCO_16350, OCO_22970, OCO_26810, OCO_37660, OCO_48250, OCO_16620, OCO_28360, OCO_13530.
- L-2-Aminoadipate 6-semialdehyde <=> L-2-Aminoadipate (R13037). Catalysed by L-aminoadipate-semialdehyde dehydrogenase: OCO_41310.
- Enzyme N6-(dihydrolipoyl)lysine => Enzyme N6-(lipoyl)lysine. Enzyme N6-(dihydrolipoyl)lysine + NAD+ <=> Enzyme N6-(lipoyl)lysine + NADH + H+ (R07618, EC 1.8.1.4). Catalysed by dihydrolipoyl dehydrogenase: OCO_45820.
- 4-Trimethylammoniobutanal => 4-Trimethylammoniobutanoate. 4-Trimethylammoniobutanal + NAD+ + H2O <=> 4-Trimethylammoniobutanoate + NADH + H+ (R03283, EC 1.2.1.3). Catalysed by aldehyde dehydrogenase (NAD+): OCO_06050, OCO_13440, OCO_49740, OCO_48670, OCO_50310, OCO_11800, OCO_12500, OCO_14280, OCO_08120, OCO_19020, OCO_33880, OCO_38460, OCO_17100.
